XMP biosynthesis via salvage pathway in Affinirhizobium rhizoryzae

Class: Purine metabolism. Proteins placed by automatic annotation (unreviewed entries).

Sub-pathway: XMP from xanthine
Step 1 of 1: xanthine phosphoribosyltransferase (EC 2.4.2.22); hypoxanthine phosphoribosyltransferase (EC 2.4.2.8). Genes: gpt (GGQ72_000853, A0A7W6LDF8)
  XMP + diphosphate = xanthine + 5-phospho-alpha-D-ribose 1-diphosphate [RHEA:10800]
  IMP + diphosphate = hypoxanthine + 5-phospho-alpha-D-ribose 1-diphosphate [RHEA:17973]
  GMP + diphosphate = guanine + 5-phospho-alpha-D-ribose 1-diphosphate [RHEA:25424]
